Organism: Arabidopsis thaliana
Source: MapMan bin assignment (MapMan store resource 532)

Genes assigned to this bin (6):
- IDL4 (inflorescence deficient in abscission (IDA)-like 4)
- IDL1 (inflorescence deficient in abscission (IDA)-like 1)
- IDL5 (inflorescence deficient in abscission (IDA)-like 5)
- IDL2 (inflorescence deficient in abscission (IDA)-like 2)
- IDL3 (inflorescence deficient in abscission (IDA)-like 3)
- IDA (Putative membrane lipoprotein)

MapMan bin: Phytohormone action > signalling peptides > NCRP (non-cysteine-rich-peptide) category > IDL-peptide activity > IDA/IDL-precursor polypeptide
Identifier: 11.10.1.5.1
Parent bin: Phytohormone action > signalling peptides > NCRP (non-cysteine-rich-peptide) category > IDL-peptide activity
